A KEGG organism pathway
Organism: Schistocerca gregaria (desert locust) (Eukaryotes > Animals > Insects > other Insecta)
Projected from a reference pathway through KEGG orthologs, so not all of it need apply to this organism.

## Genes
  DCTN1-p150 (126356151): dynactin subunit 1 isoform X1 [K04648]
  126266849: actin, muscle [K05692]
  126278181: actin, cytoplasmic type 5-like [K05692]
  126299291: actin, muscle [K05692]
  126304689: actin, plasmodial isoform-like [K05692]
  126335056: actin, cytoplasmic A3a [K05692]
  126266866: tubulin alpha-1B chain-like [K07374]
  126267179: tubulin alpha-1 chain [K07374]
  126268038: tubulin alpha chain-like isoform X1 [K07374]
  126281570: tubulin alpha-1 chain-like [K07374]
  126281578: tubulin alpha-1 chain-like [K07374]
  126282064: tubulin alpha-1 chain-like [K07374]
  126282094: tubulin alpha-1 chain-like [K07374]
  126284012: tubulin alpha chain-like [K07374]
  126293530: tubulin alpha-3 chain-like [K07374]
  126298844: tubulin alpha-1 chain-like [K07374]
  126331444: uncharacterized protein LOC126331444 [K07374]
  126334586: tubulin alpha-1C chain isoform X1 [K07374]
  126359518: tubulin alpha chain-like [K07374]
  126272768: tubulin beta chain [K07375]
  126272773: tubulin beta chain [K07375]
  126272822: tubulin beta chain-like [K07375]
  126278145: tubulin beta chain-like [K07375]
  126278532: tubulin beta-1 chain [K07375]
  126279090: tubulin beta-1 chain-like [K07375]
  126298806: tubulin beta chain-like isoform X1 [K07375]
  126311198: tubulin beta chain-like [K07375]
  126324735: tubulin beta-1 chain-like [K07375]
  126324746: tubulin beta-1 chain-like [K07375]
  126335820: LOW QUALITY PROTEIN: tubulin beta chain-like [K07375]
  126354061: tubulin beta-1 chain-like [K07375]
  126267943: myosin-IIIb-like isoform X1 [K08834; EC 2.7.11.1]
  ninaC (126336659): neither inactivation nor afterpotential protein C isoform X1 [K08834; EC 2.7.11.1]
  zip (126334615): myosin heavy chain 9/10/11/14 [K10352]
  126271956: unconventional myosin-Ie-like [K10356]
  Myo95E (126293423): unconventional myosin-Ia [K10356]
  126318440: myosin heavy chain IB-like [K10356]
  126323726: myosin ID heavy chain-like isoform X1 [K10356]
  Myo61F (126349682): unconventional myosin IC isoform X1 [K10356]
  Myo31DF (126354822): unconventional myosin ID isoform X1 [K10356]
  didum (126297616): myosin V [K10357]
  jar (126267997): myosin VI [K10358]
  126281172: myosin IX [K10360]
  Myo10A (126324633): myosin XV [K10361]
  Mhcl (126284715): myosin XVIII [K10362]
  Tm1 (126281198): tropomyosin isoform X1 [K10373]
  126285388: tubulin gamma-2 chain isoform X1 [K10389]
  126315267: uncharacterized protein LOC126315267 [K10389]
  126336292: tubulin gamma-1 chain-like [K10389]
  unc-104 (126334957): kinesin family member 1 [K10392]
  Klp10A (126267635): kinesin-like protein KIF2A isoform X1 [K10393]
  Klp64D (126297554): kinesin family member 3A [K10394]
  Klp3A (126267242): kinesin family member 4 [K10395]
  Khc (126353836): kinesin heavy chain [K10396; EC 5.6.1.3]
  126349718: kinesin family member 12 [K10399]
  Klc (126291997): kinesin light chain [K10407]
  ODA-Dnal1 (126325647): dynein axonemal light chain 1 [K10411]
  126354951: LOW QUALITY PROTEIN: dynein heavy chain, cytoplasmic-like [K10413]
  btv (126328907): cytoplasmic dynein 2 heavy chain 1 [K10414]
  sw (126281331): cytoplasmic dynein 1 intermediate chain isoform X1 [K10415]
  Dlic (126272634): cytoplasmic dynein 1 light intermediate chain 2 [K10416]
  126353889: cytoplasmic dynein 2 light intermediate chain 1 isoform X1 [K10417]
  126285366: dynein light chain LC8-type [K10418]
  robl (126278565): dynein light chain roadblock-type [K10419]
  DCTN4-p62 (126281442): dynactin subunit 4 [K10426]
  DCTN5-p25 (126281586): dynactin subunit 5 [K10427]
  DCTN6-p27 (126347943): dynactin subunit 6 [K10428]
  126281868: troponin T, fast skeletal muscle [K12046]
  126297579: myosin light chain 6 [K12751]
  sqh (126363106): myosin regulatory light chain 12 [K12757]
  126299076: protein Hook homolog 3-like [K16536]
  Arp1 (126277212): actin-related protein 1 [K16575]
  126314422: uncharacterized protein LOC126314422 [K16575]
  126281867: actin-related protein 10-like [K16576]
  126284441: bicaudal D-related protein homolog [K16756]
  pav (126337770): kinesin-like protein KIF23 [K17387]
  Mhc (126297643): myosin heavy chain 6/7 [K17751]
  Khc-73 (126336356): kinesin family member 13 [K17914]
  Klp98A (126335375): kinesin family member 16B [K17916]
  Klp68D (126299453): kinesin family member 3B [K20196]
  Klp31E (126267947): kinesin family member 21 [K24185]
  126335822: kinesin family member 19 [K26157]

This pathway is Motor proteins - Schistocerca gregaria (desert locust).
KEGG pathway sgre04814
Class: Cellular Processes > Cell motility
